AGORA2 Eggerthella lenta 19C: Glycerophospholipid metabolism (part 1 of 2)
Organism: Eggerthella lenta 19C
149 reactions and 50 genes.

1. 14-methyl-hexa-decanoyl-ACP[acyl-carrier-protein] transferase, EC 2.3.1.180
   14-methyl-hexa-decanoyl-ACP + CoA <=> acyl carrier protein + fa12coa,Anteiso-C17:0 CoA Anteisoheptadecanoyl-CoA  (cytosol)
   Genes: Eggerthella_lenta_19C.CDS.2527 or Eggerthella_lenta_19C.CDS.2163 or Eggerthella_lenta_19C.CDS.2527_CDS or Eggerthella_lenta_19C.CDS.2163_CDS
   MetaNetX MNXR53361

2. 2-methylbutanoyl-CoA[acyl-carrier-protein] transferase, EC 2.3.1.180
   2-methylbutanoyl-CoA(4-) + acyl carrier protein <=> 2-methylbutanoyl-ACP,2-methylbutyryl-ACP + CoA  (cytosol)
   Genes: Eggerthella_lenta_19C.CDS.2163_CDS or Eggerthella_lenta_19C.CDS.2527_CDS or Eggerthella_lenta_19C.CDS.2163 or Eggerthella_lenta_19C.CDS.2527
   MetaNetX MNXR53357

3. 12-methyl-tetra-decanoyl-ACP[acyl-carrier-protein] transferase, EC 2.3.1.180
   12-methyl-tetra-decanoyl-ACP + CoA <=> acyl carrier protein + fa4coa,Anteiso-C15:0 CoA Anteisopentadecanoyl-CoA  (cytosol)
   Genes: Eggerthella_lenta_19C.CDS.2163_CDS or Eggerthella_lenta_19C.CDS.2163 or Eggerthella_lenta_19C.CDS.2527_CDS or Eggerthella_lenta_19C.CDS.2527
   MetaNetX MNXR53360

4. 2-methylpropionyl-CoA[acyl-carrier-protein] transferase, EC 2.3.1.180
   acyl carrier protein + isobutyryl-CoA(4-) <=> 2-methylpropionyl-ACP,isobutyryl-ACP + CoA  (cytosol)
   Genes: Eggerthella_lenta_19C.CDS.2163_CDS or Eggerthella_lenta_19C.CDS.2527_CDS or Eggerthella_lenta_19C.CDS.2163 or Eggerthella_lenta_19C.CDS.2527
   MetaNetX MNXR53359

5. 14-methyl-pentadecanoyl-ACP[acyl-carrier-protein] transferase, EC 2.3.1.180
   14-methyl-pentadecanoyl-ACP + CoA <=> acyl carrier protein + fa6coa,Iso-C16:0 CoA Isohexadecanoyl-CoA  (cytosol)
   Genes: Eggerthella_lenta_19C.CDS.2163 or Eggerthella_lenta_19C.CDS.2527_CDS or Eggerthella_lenta_19C.CDS.2527 or Eggerthella_lenta_19C.CDS.2163_CDS
   MetaNetX MNXR53365

6. 15-methyl-hexa-decanoyl-ACP[acyl-carrier-protein] transferase, EC 2.3.1.180
   15-methyl-hexa-decanoyl-ACP + CoA <=> acyl carrier protein + fa11coa, Iso-C17:0 CoA Isoheptadecanoyl-CoA  (cytosol)
   Genes: Eggerthella_lenta_19C.CDS.2163 or Eggerthella_lenta_19C.CDS.2527_CDS or Eggerthella_lenta_19C.CDS.2527 or Eggerthella_lenta_19C.CDS.2163_CDS
   MetaNetX MNXR53363

7. 13-methyl-tetra-decanoyl-ACP[acyl-carrier-protein] transferase, EC 2.3.1.180
   13-methyl-tetra-decanoyl-ACP + CoA <=> acyl carrier protein + fa3coa,Iso-C15:0 CoA Isopentadecanoyl-CoA  (cytosol)
   Genes: Eggerthella_lenta_19C.CDS.2527 or Eggerthella_lenta_19C.CDS.2527_CDS or Eggerthella_lenta_19C.CDS.2163 or Eggerthella_lenta_19C.CDS.2163_CDS
   MetaNetX MNXR53362

8. 12-methyl-tridecanoyl-ACP[acyl-carrier-protein] transferase, EC 2.3.1.180
   12-methyl-tridecanoyl-ACP + CoA <=> acyl carrier protein + fa1coa,Iso-C14:0 CoA Isotetradecanoyl-CoA  (cytosol)
   Genes: Eggerthella_lenta_19C.CDS.2163_CDS or Eggerthella_lenta_19C.CDS.2527_CDS or Eggerthella_lenta_19C.CDS.2163 or Eggerthella_lenta_19C.CDS.2527
   MetaNetX MNXR53364

9. 3-methylbutanoyl-CoA[acyl-carrier-protein] transferase, EC 2.3.1.180
   acyl carrier protein + Isovaleryl-CoA <=> 3-methylbutanoyl-ACP,isovaleryl-ACP + CoA  (cytosol)
   Genes: Eggerthella_lenta_19C.CDS.2163_CDS or Eggerthella_lenta_19C.CDS.2163 or Eggerthella_lenta_19C.CDS.2527_CDS or Eggerthella_lenta_19C.CDS.2527
   MetaNetX MNXR53358

10. hexadecanoyl-ACP[acyl-carrier-protein] transferase, EC 2.3.1.180
   CoA + Palmitoyl-ACP (n-C16:0ACP) <=> acyl carrier protein + Palmitoyl-CoA (n-C16:0CoA)  (cytosol)
   Genes: Eggerthella_lenta_19C.CDS.2163_CDS or Eggerthella_lenta_19C.CDS.2527 or Eggerthella_lenta_19C.CDS.2527_CDS or Eggerthella_lenta_19C.CDS.2163
   MetaNetX MNXR78083

11. stearyl-ACP[acyl-carrier-protein] transferase, EC 2.3.1.180
   CoA + Octadecanoyl-ACP (n-C18:0ACP) <=> acyl carrier protein + Stearoyl-CoA (n-C18:0CoA)  (cytosol)
   Genes: Eggerthella_lenta_19C.CDS.2163_CDS or Eggerthella_lenta_19C.CDS.2527 or Eggerthella_lenta_19C.CDS.2527_CDS or Eggerthella_lenta_19C.CDS.2163
   MetaNetX MNXR53368

12. tetradecanoyl-ACP[acyl-carrier-protein] transferase, EC 2.3.1.180
   CoA + Myristoyl-ACP (n-C14:0ACP) <=> acyl carrier protein + Tetradecanoyl-CoA (n-C14:0CoA)  (cytosol)
   Genes: Eggerthella_lenta_19C.CDS.2163_CDS or Eggerthella_lenta_19C.CDS.2163 or Eggerthella_lenta_19C.CDS.2527_CDS or Eggerthella_lenta_19C.CDS.2527
   MetaNetX MNXR53366

13. myristoyl-1-acylglycerol-3-phosphate O-acyltransferase, EC 2.3.1.51
   1-tetradecanoyl-sn-glycerol 3-phosphate + Tetradecanoyl-CoA (n-C14:0CoA) => CoA + 1,2-ditetradecanoyl-sn-glycerol 3-phosphate  (cytosol)
   Genes: Eggerthella_lenta_19C.CDS.635_CDS or Eggerthella_lenta_19C.CDS.635
   MetaNetX MNXR94333

14. CDP-diacylglycerol synthetase (n-C14:0), EC 2.7.7.41
   CTP + H+ + 1,2-ditetradecanoyl-sn-glycerol 3-phosphate => CDP-1,2-ditetradecanoylglycerol + Diphosphate  (cytosol)
   Genes: Eggerthella_lenta_19C.CDS.1899 or Eggerthella_lenta_19C.CDS.1899_CDS
   MetaNetX MNXR82152

15. Phosphatidylglycerol synthase (n-C14:0), EC 2.7.8.5
   CDP-1,2-ditetradecanoylglycerol + Glycerol 3-phosphate => CMP + H+ + Phosphatidylglycerophosphate (ditetradecanoyl, n-C14:0)  (cytosol)
   Genes: Eggerthella_lenta_19C.CDS.49_CDS or Eggerthella_lenta_19C.CDS.49 or Eggerthella_lenta_19C.CDS.98_CDS or Eggerthella_lenta_19C.CDS.98
   MetaNetX MNXR69693

16. stearoyl-1-acylglycerol-3-phosphate O-acyltransferase, EC 2.3.1.51
   1-octadecanoyl-sn-glycerol 3-phosphate + Stearoyl-CoA (n-C18:0CoA) => CoA + 1,2-dioctadecanoyl-sn-glycerol 3-phosphate  (cytosol)
   Genes: Eggerthella_lenta_19C.CDS.635_CDS or Eggerthella_lenta_19C.CDS.635
   MetaNetX MNXR94334

17. CDP-diacylglycerol synthetase (n-C18:0), EC 2.7.7.41
   CTP + H+ + 1,2-dioctadecanoyl-sn-glycerol 3-phosphate => CDP-1,2-dioctadecanoylglycerol + Diphosphate  (cytosol)
   Genes: Eggerthella_lenta_19C.CDS.1899 or Eggerthella_lenta_19C.CDS.1899_CDS
   MetaNetX MNXR82154

18. Phosphatidylglycerol synthase (n-C18:0), EC 2.7.8.5
   CDP-1,2-dioctadecanoylglycerol + Glycerol 3-phosphate => CMP + H+ + Phosphatidylglycerophosphate (dioctadecanoyl, n-C18:0)  (cytosol)
   Genes: Eggerthella_lenta_19C.CDS.98 or Eggerthella_lenta_19C.CDS.49_CDS or Eggerthella_lenta_19C.CDS.98_CDS or Eggerthella_lenta_19C.CDS.49
   MetaNetX MNXR69698

19. phosphatidylglycerol phosphate phosphatase (n-C18:0), EC 3.1.3.27
   H2O + Phosphatidylglycerophosphate (dioctadecanoyl, n-C18:0) => Phosphatidylglycerol (dioctadecanoyl, n-C18:0) + phosphate  (cytosol)
   MetaNetX MNXR69686

20. stearoyl-cardiolipin synthase, EC 2.7.8.-
   2 Phosphatidylglycerol (dioctadecanoyl, n-C18:0) <=> cardiolipin (tetraoctadecanoyl, n-C18:0) + Glycerol  (cytosol)
   MetaNetX MNXR80555

21. anteisoheptadecanoyl-cardiolipin synthase, EC 2.7.8.-
   2 Phosphatidylglycerol (14-methyl-hexadecanoyl, anteiso-C17) <=> cardiolipin (14-methyl-hexadecanoyl, anteiso-C17) + Glycerol  (cytosol)
   MetaNetX MNXR80557

22. isoheptadecanoyl-cardiolipin synthase, EC 2.7.8.-
   2 Phosphatidylglycerol (15-methyl-hexadecanoyl, iso-C17) <=> cardiolipin (15-methyl-hexadecanoyl, iso-C17) + Glycerol  (cytosol)
   MetaNetX MNXR80556

23. Glycerol Kinase, EC 2.7.1.30
   ATP + Glycerol => ADP + Glycerol 3-phosphate + H+  (cytosol)
   Genes: Eggerthella_lenta_19C.CDS.476 or Eggerthella_lenta_19C.CDS.476_CDS
   Rhea 21647; KEGG R00847; MetaNetX MNXR100348

24. glycerol-3-phosphate acyltransferase (C12:0), EC 2.3.1.15
   Dodecanoyl-ACP (n-C12:0ACP) + Glycerol 3-phosphate => 1-acyl-sn-glycerol 3-phosphate(2-) + acyl carrier protein  (cytosol)
   Genes: (Eggerthella_lenta_19C.CDS.606 or Eggerthella_lenta_19C.CDS.606_CDS) and (Eggerthella_lenta_19C.CDS.631 or Eggerthella_lenta_19C.CDS.631_CDS)
   MetaNetX MNXR55513

25. 1-tetradecanoyl-sn-glycerol 3-phosphate O-acyltransferase (n-C12:0), EC 2.3.1.51
   1-acyl-sn-glycerol 3-phosphate(2-) + Dodecanoyl-ACP (n-C12:0ACP) => acyl carrier protein + 1,2-didodecanoyl-sn-glycerol 3-phosphate  (cytosol)
   Genes: Eggerthella_lenta_19C.CDS.635_CDS or Eggerthella_lenta_19C.CDS.635
   MetaNetX MNXR68311

26. CDP-diacylglycerol synthetase (n-C12:0), EC 2.7.7.41
   CTP + H+ + 1,2-didodecanoyl-sn-glycerol 3-phosphate => CDP-1,2-didodecanoylglycerol + Diphosphate  (cytosol)
   Genes: Eggerthella_lenta_19C.CDS.1899_CDS or Eggerthella_lenta_19C.CDS.1899
   MetaNetX MNXR68647

27. Phosphatidylglycerol synthase (n-C12:0), EC 2.7.8.5
   CDP-1,2-didodecanoylglycerol + Glycerol 3-phosphate => CMP + H+ + Phosphatidylglycerophosphate (didodecanoyl, n-C12:0)  (cytosol)
   Genes: Eggerthella_lenta_19C.CDS.98 or Eggerthella_lenta_19C.CDS.98_CDS or Eggerthella_lenta_19C.CDS.49 or Eggerthella_lenta_19C.CDS.49_CDS
   MetaNetX MNXR69692

28. Lysophospholipase L1 (2-acylglycerophosphotidate, n-C12:0), EC 3.1.1.5
   1-acyl-sn-glycerol 3-phosphate(2-) + H2O => laurate + Glycerol 3-phosphate + H+  (cytosol)
   Genes: Eggerthella_lenta_19C.CDS.2984_CDS or Eggerthella_lenta_19C.CDS.477 or Eggerthella_lenta_19C.CDS.477_CDS or Eggerthella_lenta_19C.CDS.2984
   MetaNetX MNXR3269

29. glycerol-3-phosphate acyltransferase (C14:0), EC 2.3.1.15
   Glycerol 3-phosphate + Myristoyl-ACP (n-C14:0ACP) => 1-tetradecanoyl-sn-glycerol 3-phosphate + acyl carrier protein  (cytosol)
   Genes: (Eggerthella_lenta_19C.CDS.631_CDS or Eggerthella_lenta_19C.CDS.631) and (Eggerthella_lenta_19C.CDS.606 or Eggerthella_lenta_19C.CDS.606_CDS)
   MetaNetX MNXR69065

30. 1-tetradecanoyl-sn-glycerol 3-phosphate O-acyltransferase (n-C14:0), EC 2.3.1.51
   1-tetradecanoyl-sn-glycerol 3-phosphate + Myristoyl-ACP (n-C14:0ACP) => acyl carrier protein + 1,2-ditetradecanoyl-sn-glycerol 3-phosphate  (cytosol)
   Genes: Eggerthella_lenta_19C.CDS.635_CDS or Eggerthella_lenta_19C.CDS.635
   MetaNetX MNXR81582

31. Lysophospholipase L1 (2-acylglycerophosphotidate, n-C14:0), EC 3.1.1.5
   1-tetradecanoyl-sn-glycerol 3-phosphate + H2O => Glycerol 3-phosphate + H+ + tetradecanoate (n-C14:0)  (cytosol)
   Genes: Eggerthella_lenta_19C.CDS.2984_CDS or Eggerthella_lenta_19C.CDS.477 or Eggerthella_lenta_19C.CDS.477_CDS or Eggerthella_lenta_19C.CDS.2984
   MetaNetX MNXR3270

32. glycerol-3-phosphate acyltransferase (C14:1), EC 2.3.1.15
   Glycerol 3-phosphate + cis-tetradec-7-enoyl-[acyl-carrier protein] (n-C14:1) => 1-tetradec-7-enoyl-sn-glycerol 3-phosphate + acyl carrier protein  (cytosol)
   Genes: (Eggerthella_lenta_19C.CDS.606 or Eggerthella_lenta_19C.CDS.606_CDS) and (Eggerthella_lenta_19C.CDS.631 or Eggerthella_lenta_19C.CDS.631_CDS)
   MetaNetX MNXR69066

33. 1-tetradec-7-enoyl-sn-glycerol 3-phosphate O-acyltransferase (n-C14:1), EC 2.3.1.51
   1-tetradec-7-enoyl-sn-glycerol 3-phosphate + cis-tetradec-7-enoyl-[acyl-carrier protein] (n-C14:1) => acyl carrier protein + 1,2-ditetradec-7-enoyl-sn-glycerol 3-phosphate  (cytosol)
   Genes: Eggerthella_lenta_19C.CDS.635_CDS or Eggerthella_lenta_19C.CDS.635
   MetaNetX MNXR68313

34. CDP-diacylglycerol synthetase (n-C14:1), EC 2.7.7.41
   CTP + H+ + 1,2-ditetradec-7-enoyl-sn-glycerol 3-phosphate => CDP-1,2-ditetradec-7-enoylglycerol + Diphosphate  (cytosol)
   Genes: Eggerthella_lenta_19C.CDS.1899 or Eggerthella_lenta_19C.CDS.1899_CDS
   MetaNetX MNXR68649

35. Phosphatidylglycerol synthase (n-C14:1), EC 2.7.8.5
   CDP-1,2-ditetradec-7-enoylglycerol + Glycerol 3-phosphate => CMP + H+ + Phosphatidylglycerophosphate (ditetradec-7-enoyl, n-C14:1)  (cytosol)
   Genes: Eggerthella_lenta_19C.CDS.98_CDS or Eggerthella_lenta_19C.CDS.49 or Eggerthella_lenta_19C.CDS.49_CDS or Eggerthella_lenta_19C.CDS.98
   MetaNetX MNXR69694

36. Lysophospholipase L1 (2-acylglycerophosphotidate, n-C14:1), EC 3.1.1.5
   1-tetradec-7-enoyl-sn-glycerol 3-phosphate + H2O => Glycerol 3-phosphate + H+ + tetradecenoate (n-C14:1)  (cytosol)
   Genes: Eggerthella_lenta_19C.CDS.2984_CDS or Eggerthella_lenta_19C.CDS.477 or Eggerthella_lenta_19C.CDS.477_CDS or Eggerthella_lenta_19C.CDS.2984
   MetaNetX MNXR69333

37. glycerol-3-phosphate acyltransferase (C16:0), EC 2.3.1.15
   Glycerol 3-phosphate + Palmitoyl-ACP (n-C16:0ACP) => 1-hexadecanoyl-sn-glycerol 3-phosphate + acyl carrier protein  (cytosol)
   Genes: (Eggerthella_lenta_19C.CDS.631 or Eggerthella_lenta_19C.CDS.631_CDS) and (Eggerthella_lenta_19C.CDS.606 or Eggerthella_lenta_19C.CDS.606_CDS)
   MetaNetX MNXR69067

38. palmitoyl-1-acylglycerol-3-phosphate O-acyltransferase, EC 2.3.1.51
   1-hexadecanoyl-sn-glycerol 3-phosphate + Palmitoyl-CoA (n-C16:0CoA) => CoA + 1,2-dihexadecanoyl-sn-glycerol 3-phosphate  (cytosol)
   Genes: Eggerthella_lenta_19C.CDS.635_CDS or Eggerthella_lenta_19C.CDS.635
   MetaNetX MNXR94332

39. CDP-diacylglycerol synthetase (n-C16:0), EC 2.7.7.41
   CTP + H+ + 1,2-dihexadecanoyl-sn-glycerol 3-phosphate => CDP-1,2-dihexadecanoylglycerol + Diphosphate  (cytosol)
   Genes: Eggerthella_lenta_19C.CDS.1899_CDS or Eggerthella_lenta_19C.CDS.1899
   MetaNetX MNXR82153

40. Phosphatidylglycerol synthase (n-C16:0), EC 2.7.8.5
   CDP-1,2-dihexadecanoylglycerol + Glycerol 3-phosphate => CMP + H+ + Phosphatidylglycerophosphate (dihexadecanoyl, n-C16:0)  (cytosol)
   Genes: Eggerthella_lenta_19C.CDS.49_CDS or Eggerthella_lenta_19C.CDS.98_CDS or Eggerthella_lenta_19C.CDS.49 or Eggerthella_lenta_19C.CDS.98
   MetaNetX MNXR69695

41. 1-hexadecanoyl-sn-glycerol 3-phosphate O-acyltransferase (n-C16:0), EC 2.3.1.51
   1-hexadecanoyl-sn-glycerol 3-phosphate + Palmitoyl-ACP (n-C16:0ACP) => acyl carrier protein + 1,2-dihexadecanoyl-sn-glycerol 3-phosphate  (cytosol)
   Genes: Eggerthella_lenta_19C.CDS.635_CDS or Eggerthella_lenta_19C.CDS.635
   MetaNetX MNXR81583

42. Lysophospholipase L1 (2-acylglycerophosphotidate, n-C16:0), EC 3.1.1.5
   1-hexadecanoyl-sn-glycerol 3-phosphate + H2O => Glycerol 3-phosphate + H+ + Hexadecanoate (n-C16:0)  (cytosol)
   Genes: Eggerthella_lenta_19C.CDS.2984 or Eggerthella_lenta_19C.CDS.2984_CDS or Eggerthella_lenta_19C.CDS.477_CDS or Eggerthella_lenta_19C.CDS.477
   MetaNetX MNXR69334

43. glycerol-3-phosphate acyltransferase (C16:1), EC 2.3.1.15
   Glycerol 3-phosphate + cis-hexadec-9-enoyl-[acyl-carrier protein] (n-C16:1) => 1-hexadec-9-enoyl-sn-glycerol 3-phosphate + acyl carrier protein  (cytosol)
   Genes: (Eggerthella_lenta_19C.CDS.631 or Eggerthella_lenta_19C.CDS.631_CDS) and (Eggerthella_lenta_19C.CDS.606_CDS or Eggerthella_lenta_19C.CDS.606)
   MetaNetX MNXR82925

44. 1-hexadec-7-enoyl-sn-glycerol 3-phosphate O-acyltransferase (n-C16:1), EC 2.3.1.51
   1-hexadec-9-enoyl-sn-glycerol 3-phosphate + cis-hexadec-9-enoyl-[acyl-carrier protein] (n-C16:1) => acyl carrier protein + 1,2-dihexadec-9-enoyl-sn-glycerol 3-phosphate  (cytosol)
   Genes: Eggerthella_lenta_19C.CDS.635_CDS or Eggerthella_lenta_19C.CDS.635
   MetaNetX MNXR81585

45. CDP-diacylglycerol synthetase (n-C16:1), EC 2.7.7.41
   CTP + H+ + 1,2-dihexadec-9-enoyl-sn-glycerol 3-phosphate => CDP-1,2-dihexadec-9-enoylglycerol + Diphosphate  (cytosol)
   Genes: Eggerthella_lenta_19C.CDS.1899 or Eggerthella_lenta_19C.CDS.1899_CDS
   MetaNetX MNXR68652

46. Phosphatidylglycerol synthase (n-C16:1), EC 2.7.8.5
   CDP-1,2-dihexadec-9-enoylglycerol + Glycerol 3-phosphate => CMP + H+ + Phosphatidylglycerophosphate (dihexadec-9-enoyl, n-C16:1)  (cytosol)
   Genes: Eggerthella_lenta_19C.CDS.98 or Eggerthella_lenta_19C.CDS.98_CDS or Eggerthella_lenta_19C.CDS.49 or Eggerthella_lenta_19C.CDS.49_CDS
   MetaNetX MNXR69697

47. Lysophospholipase L1 (2-acylglycerophosphotidate, n-C16:1), EC 3.1.1.5
   1-hexadec-9-enoyl-sn-glycerol 3-phosphate + H2O => Glycerol 3-phosphate + H+ + Hexadecenoate (n-C16:1)  (cytosol)
   Genes: Eggerthella_lenta_19C.CDS.477_CDS or Eggerthella_lenta_19C.CDS.477 or Eggerthella_lenta_19C.CDS.2984_CDS or Eggerthella_lenta_19C.CDS.2984
   MetaNetX MNXR80380

48. glycerol-3-phosphate acyltransferase (C18:0), EC 2.3.1.15
   Glycerol 3-phosphate + Octadecanoyl-ACP (n-C18:0ACP) => 1-octadecanoyl-sn-glycerol 3-phosphate + acyl carrier protein  (cytosol)
   Genes: (Eggerthella_lenta_19C.CDS.606 or Eggerthella_lenta_19C.CDS.606_CDS) and (Eggerthella_lenta_19C.CDS.631 or Eggerthella_lenta_19C.CDS.631_CDS)
   MetaNetX MNXR82926

49. 1-octadecanoyl-sn-glycerol 3-phosphate O-acyltransferase (n-C18:0), EC 2.3.1.51
   1-octadecanoyl-sn-glycerol 3-phosphate + Octadecanoyl-ACP (n-C18:0ACP) => acyl carrier protein + 1,2-dioctadecanoyl-sn-glycerol 3-phosphate  (cytosol)
   Genes: Eggerthella_lenta_19C.CDS.635 or Eggerthella_lenta_19C.CDS.635_CDS
   MetaNetX MNXR81586

50. Lysophospholipase L1 (2-acylglycerophosphotidate, n-C18:0), EC 3.1.1.5
   1-octadecanoyl-sn-glycerol 3-phosphate + H2O => Glycerol 3-phosphate + H+ + octadecanoate (n-C18:0)  (cytosol)
   Genes: Eggerthella_lenta_19C.CDS.2984 or Eggerthella_lenta_19C.CDS.2984_CDS or Eggerthella_lenta_19C.CDS.477 or Eggerthella_lenta_19C.CDS.477_CDS
   MetaNetX MNXR69336

51. glycerol-3-phosphate acyltransferase (C18:1), EC 2.3.1.15
   Glycerol 3-phosphate + cis-octadec-11-enoyl-[acyl-carrier protein] (n-C18:1) => 1-octadec-11-enoyl-sn-glycerol 3-phosphate + acyl carrier protein  (cytosol)
   Genes: (Eggerthella_lenta_19C.CDS.631 or Eggerthella_lenta_19C.CDS.631_CDS) and (Eggerthella_lenta_19C.CDS.606 or Eggerthella_lenta_19C.CDS.606_CDS)
   MetaNetX MNXR82928

52. 1-octadec-7-enoyl-sn-glycerol 3-phosphate O-acyltransferase (n-C18:1), EC 2.3.1.51
   1-octadec-11-enoyl-sn-glycerol 3-phosphate + cis-octadec-11-enoyl-[acyl-carrier protein] (n-C18:1) => acyl carrier protein + 1,2-dioctadec-11-enoyl-sn-glycerol 3-phosphate  (cytosol)
   Genes: Eggerthella_lenta_19C.CDS.635 or Eggerthella_lenta_19C.CDS.635_CDS
   MetaNetX MNXR81588

53. CDP-diacylglycerol synthetase (n-C18:1), EC 2.7.7.41
   CTP + H+ + 1,2-dioctadec-11-enoyl-sn-glycerol 3-phosphate => CDP-1,2-dioctadec-11-enoylglycerol + Diphosphate  (cytosol)
   Genes: Eggerthella_lenta_19C.CDS.1899_CDS or Eggerthella_lenta_19C.CDS.1899
   MetaNetX MNXR68654

54. Phosphatidylglycerol synthase (n-C18:1), EC 2.7.8.5
   CDP-1,2-dioctadec-11-enoylglycerol + Glycerol 3-phosphate => CMP + H+ + Phosphatidylglycerophosphate (dioctadec-11-enoyl, n-C18:1)  (cytosol)
   Genes: Eggerthella_lenta_19C.CDS.49_CDS or Eggerthella_lenta_19C.CDS.98_CDS or Eggerthella_lenta_19C.CDS.49 or Eggerthella_lenta_19C.CDS.98
   MetaNetX MNXR69699

55. Lysophospholipase L1 (2-acylglycerophosphotidate, n-C18:1), EC 3.1.1.5
   1-octadec-11-enoyl-sn-glycerol 3-phosphate + H2O => Glycerol 3-phosphate + H+ + octadecenoate (n-C18:1)  (cytosol)
   Genes: Eggerthella_lenta_19C.CDS.2984_CDS or Eggerthella_lenta_19C.CDS.477 or Eggerthella_lenta_19C.CDS.477_CDS or Eggerthella_lenta_19C.CDS.2984
   MetaNetX MNXR69337

56. anteisopentadecanoyl-glycerol-3-phosphate O-acyltransferase, EC 2.3.1.15
   fa4coa,Anteiso-C15:0 CoA Anteisopentadecanoyl-CoA + Glycerol 3-phosphate + H+ => 1-anteisopentadecanoyl-sn-glycerol 3-phosphate (12-methyl-tetradecanoyl, anteiso-C15) + CoA  (cytosol)
   Genes: (Eggerthella_lenta_19C.CDS.606 or Eggerthella_lenta_19C.CDS.606_CDS) and (Eggerthella_lenta_19C.CDS.631_CDS or Eggerthella_lenta_19C.CDS.631)
   MetaNetX MNXR28666

57. anteisopentadecanoyl-1-acylglycerol-3-phosphate O-acyltransferase, EC 2.3.1.51
   1-anteisopentadecanoyl-sn-glycerol 3-phosphate (12-methyl-tetradecanoyl, anteiso-C15) + fa4coa,Anteiso-C15:0 CoA Anteisopentadecanoyl-CoA => CoA + H+ + 1,2-dianteisopentadecanoyl-sn-glycerol 3-phosphate (12-methyl-tetradecanoyl, anteiso-C15)  (cytosol)
   Genes: Eggerthella_lenta_19C.CDS.635_CDS or Eggerthella_lenta_19C.CDS.635
   MetaNetX MNXR28675

58. anteisopentadecanoyl-phosphatidate cytidylyltransferase, EC 2.7.7.41
   CTP + H+ + 1,2-dianteisopentadecanoyl-sn-glycerol 3-phosphate (12-methyl-tetradecanoyl, anteiso-C15) => CDP-1,2-dianteisopentadecanoylglycerol (12-methyl-tetradecanoyl, anteiso-C15) + Diphosphate  (cytosol)
   Genes: Eggerthella_lenta_19C.CDS.1899 or Eggerthella_lenta_19C.CDS.1899_CDS
   MetaNetX MNXR80505

59. anteisopentadecanoyl-CDPdiacylglycerolsn-glycerol-3-phosphate 3-phosphatidyltransferase, EC 2.7.8.5
   CDP-1,2-dianteisopentadecanoylglycerol (12-methyl-tetradecanoyl, anteiso-C15) + Glycerol 3-phosphate => CMP + H+ + Phosphatidylglycerophosphate (12-methyl-tetradecanoyl, anteiso-C15)  (cytosol)
   Genes: Eggerthella_lenta_19C.CDS.49_CDS or Eggerthella_lenta_19C.CDS.49 or Eggerthella_lenta_19C.CDS.98_CDS or Eggerthella_lenta_19C.CDS.98
   MetaNetX MNXR28720

60. anteisoheptadecanoyl-glycerol-3-phosphate O-acyltransferase, EC 2.3.1.15
   fa12coa,Anteiso-C17:0 CoA Anteisoheptadecanoyl-CoA + Glycerol 3-phosphate => 1-anteisoheptadecanoyl-sn-glycerol 3-phosphate (14-methyl-hexadecanoyl, anteiso-C17) + CoA  (cytosol)
   Genes: (Eggerthella_lenta_19C.CDS.631_CDS or Eggerthella_lenta_19C.CDS.631) and (Eggerthella_lenta_19C.CDS.606_CDS or Eggerthella_lenta_19C.CDS.606)
   MetaNetX MNXR28663

61. anteisoheptadecanoyl-1-acylglycerol-3-phosphate O-acyltransferase, EC 2.3.1.51
   1-anteisoheptadecanoyl-sn-glycerol 3-phosphate (14-methyl-hexadecanoyl, anteiso-C17) + fa12coa,Anteiso-C17:0 CoA Anteisoheptadecanoyl-CoA => CoA + 1,2-dianteisoheptadecanoyl-sn-glycerol 3-phosphate (14-methyl-hexadecanoyl, anteiso-C17)  (cytosol)
   Genes: Eggerthella_lenta_19C.CDS.635_CDS or Eggerthella_lenta_19C.CDS.635
   MetaNetX MNXR28671

62. anteisoheptadecanoyl-phosphatidate cytidylyltransferase, EC 2.7.7.41
   CTP + H+ + 1,2-dianteisoheptadecanoyl-sn-glycerol 3-phosphate (14-methyl-hexadecanoyl, anteiso-C17) => CDP-1,2-dianteisoheptadecanoylglycerol (14-methyl-hexadecanoyl, anteiso-C17) + Diphosphate  (cytosol)
   Genes: Eggerthella_lenta_19C.CDS.1899 or Eggerthella_lenta_19C.CDS.1899_CDS
   MetaNetX MNXR80502

63. anteisoheptadecanoyl-CDPdiacylglycerolsn-glycerol-3-phosphate 3-phosphatidyltransferase, EC 2.7.8.5
   CDP-1,2-dianteisoheptadecanoylglycerol (14-methyl-hexadecanoyl, anteiso-C17) + Glycerol 3-phosphate => CMP + H+ + Phosphatidylglycerophosphate (14-methyl-hexadecanoyl, anteiso-C17)  (cytosol)
   Genes: Eggerthella_lenta_19C.CDS.98 or Eggerthella_lenta_19C.CDS.98_CDS or Eggerthella_lenta_19C.CDS.49 or Eggerthella_lenta_19C.CDS.49_CDS
   MetaNetX MNXR28717

64. anteisoheptadecanoyl-Phosphatidylglycerophosphate phosphohydrolase, EC 3.1.3.27
   H2O + Phosphatidylglycerophosphate (14-methyl-hexadecanoyl, anteiso-C17) => Phosphatidylglycerol (14-methyl-hexadecanoyl, anteiso-C17) + phosphate  (cytosol)
   MetaNetX MNXR28723

65. anteisoheptadecanoyl-CDPdiacylglycerol-serine O-phosphatidyltransferase, EC 2.7.8.8
   CDP-1,2-dianteisoheptadecanoylglycerol (14-methyl-hexadecanoyl, anteiso-C17) + L-serine => CMP + H+ + Phosphatidylserine (14-methyl-hexadecanoyl, anteiso-C17)  (cytosol)
   MetaNetX MNXR28684

66. anteisoheptadecanoyl-phosphatidylserine decarboxylase, EC 4.1.1.65
   H+ + Phosphatidylserine (14-methyl-hexadecanoyl, anteiso-C17) => CO2 + Phosphatidylethanolamine (14-methyl-hexadecanoyl, anteiso-C17)  (cytosol)
   MetaNetX MNXR28690

67. isotetradecanoyl-glycerol-3-phosphate O-acyltransferase, EC 2.3.1.15
   Glycerol 3-phosphate + H+ + fa1coa,Iso-C14:0 CoA Isotetradecanoyl-CoA => 1-isotetradecanoyl-sn-glycerol 3-phosphate (12-methyl-tridecanoyl, iso-C14) + CoA  (cytosol)
   Genes: (Eggerthella_lenta_19C.CDS.631 or Eggerthella_lenta_19C.CDS.631_CDS) and (Eggerthella_lenta_19C.CDS.606_CDS or Eggerthella_lenta_19C.CDS.606)
   MetaNetX MNXR28664

68. isotetradecanoyl-1-acylglycerol-3-phosphate O-acyltransferase, EC 2.3.1.51
   1-isotetradecanoyl-sn-glycerol 3-phosphate (12-methyl-tridecanoyl, iso-C14) + fa1coa,Iso-C14:0 CoA Isotetradecanoyl-CoA => CoA + H+ + 1,2-diisotetradecanoyl-sn-glycerol 3-phosphate (12-methyl-tridecanoyl, iso-C14)  (cytosol)
   Genes: Eggerthella_lenta_19C.CDS.635_CDS or Eggerthella_lenta_19C.CDS.635
   MetaNetX MNXR28673

69. isotetradecanoyl-phosphatidate cytidylyltransferase, EC 2.7.7.41
   CTP + H+ + 1,2-diisotetradecanoyl-sn-glycerol 3-phosphate (12-methyl-tridecanoyl, iso-C14) => CDP-1,2-diisotetradecanoylglycerol (12-methyl-tridecanoyl, iso-C14) + Diphosphate  (cytosol)
   Genes: Eggerthella_lenta_19C.CDS.1899_CDS or Eggerthella_lenta_19C.CDS.1899
   MetaNetX MNXR80503

70. isotetradecanoyl-CDPdiacylglycerolsn-glycerol-3-phosphate 3-phosphatidyltransferase, EC 2.7.8.5
   CDP-1,2-diisotetradecanoylglycerol (12-methyl-tridecanoyl, iso-C14) + Glycerol 3-phosphate => CMP + H+ + Phosphatidylglycerophosphate (12-methyltridecanoyl, iso-C14)  (cytosol)
   Genes: Eggerthella_lenta_19C.CDS.49_CDS or Eggerthella_lenta_19C.CDS.49 or Eggerthella_lenta_19C.CDS.98_CDS or Eggerthella_lenta_19C.CDS.98
   MetaNetX MNXR28718

71. isopentadecanoyl-glycerol-3-phosphate O-acyltransferase, EC 2.3.1.15
   Glycerol 3-phosphate + H+ + fa3coa,Iso-C15:0 CoA Isopentadecanoyl-CoA => 1-isopentadecanoyl-sn-glycerol 3-phosphate (13-methyl-tetradecanoyl, iso-C15) + CoA  (cytosol)
   Genes: (Eggerthella_lenta_19C.CDS.631_CDS or Eggerthella_lenta_19C.CDS.631) and (Eggerthella_lenta_19C.CDS.606 or Eggerthella_lenta_19C.CDS.606_CDS)
   MetaNetX MNXR28665

72. isopentadecanoyl-1-acylglycerol-3-phosphate O-acyltransferase, EC 2.3.1.51
   1-isopentadecanoyl-sn-glycerol 3-phosphate (13-methyl-tetradecanoyl, iso-C15) + fa3coa,Iso-C15:0 CoA Isopentadecanoyl-CoA => CoA + H+ + 1,2-diisopentadecanoyl-sn-glycerol 3-phosphate (13-methyl-tetradecanoyl, iso-C15)  (cytosol)
   Genes: Eggerthella_lenta_19C.CDS.635 or Eggerthella_lenta_19C.CDS.635_CDS
   MetaNetX MNXR28674

73. isopentadecanoyl-phosphatidate cytidylyltransferase, EC 2.7.7.41
   CTP + H+ + 1,2-diisopentadecanoyl-sn-glycerol 3-phosphate (13-methyl-tetradecanoyl, iso-C15) => CDP-1,2-diisopentadecanoylglycerol (13-methyl-tetradecanoyl, iso-C15) + Diphosphate  (cytosol)
   Genes: Eggerthella_lenta_19C.CDS.1899_CDS or Eggerthella_lenta_19C.CDS.1899
   MetaNetX MNXR80504

74. isopentadecanoyl-CDPdiacylglycerolsn-glycerol-3-phosphate 3-phosphatidyltransferase, EC 2.7.8.5
   CDP-1,2-diisopentadecanoylglycerol (13-methyl-tetradecanoyl, iso-C15) + Glycerol 3-phosphate => CMP + H+ + Phosphatidylglycerophosphate (13-methyltetradecanoyl, iso-C15)  (cytosol)
   Genes: Eggerthella_lenta_19C.CDS.49_CDS or Eggerthella_lenta_19C.CDS.49 or Eggerthella_lenta_19C.CDS.98_CDS or Eggerthella_lenta_19C.CDS.98
   MetaNetX MNXR28719